# Lysosome - Deinococcus deserti
KEGG pathway ddr04142
Organism: Deinococcus deserti (Prokaryotes > Bacteria > Deinococcota > Deinococcus)
The steps and any description are KEGG's general ones. This genome's genes are matched to them by orthology.
Class: Cellular Processes > Transport and catabolism

[Genes]
* Deide_3p00940: putative sulfatase-modifying factor 1 [K13444; EC 1.8.3.7]
* Deide_10260: putative Glycoside hydrolase, family 20, precursor [K12373; EC 3.2.1.52]
* Deide_3p00960: putative sulfatase [K01565; EC 3.10.1.1]
* Deide_06400: putative acid phosphatase [K14379; EC 3.1.3.2]
